Target: Aurkb
Organism: Rattus norvegicus (translated from human by orthology)
Evidence: text mining, prediction, high-throughput screens or automatic expansion of pathway diagrams; not curated as such by hand
Identifier: O55099
Protein name: Aurora kinase B

Text-mined or predicted regulation:
Prkg1 acts on Aurkb [NetworKIN; PMID 17570479]
Mbd1 induces transcription of Aurkb [ExTRI; PMID 18708766]
Mbd2 induces transcription of Aurkb [ExTRI; PMID 18708766]
Transcription factors without a cited paper, each regulates transcription of Aurkb: A0A0G2JXN7, A6JIQ4, Batf, Bcl11a, Chd2, Ebf1, Ep300, Jund, Mef2a, Mef2c, Nfkb1, Pax5, Rad21, Rxra, Smc3, Sp1, Spi1, Tbp, Tcf12 [ENCODE-distal]; A0A8I5ZMQ8, Egr1, Ets1, Fos, Foxa1 [PAZAR, DoRothEA confidence D]
Phosphorylation at Thr180 by Chek1 [RLIMS-P; PMID 22024163]
Phosphorylation at Thr235 by A0A8I5ZXM5 [RLIMS-P; PMID 26369427]; Aurkc [RLIMS-P; PMID 24632603]; Prkg1 [KEA; PMID 17570479]